Clusters of the STRING functional association network
Organism: Coffea canephora

Mixed, incl. Protein JINGUBANG-like, and WD repeat-containing protein WDR44/Dgr2: A0A068TL95, A0A068TLK6, A0A068TP24, A0A068TP50, A0A068TPZ7, A0A068TQ56, A0A068TTZ2, A0A068TUM7, A0A068TVC9, A0A068U1M0, A0A068U2P1, A0A068U3N3, A0A068U5Q4, A0A068U5U5, A0A068U690, A0A068U6Z0, A0A068U705, A0A068U7I6, A0A068U8F7, A0A068U8H1, A0A068U8N2, A0A068U8Z1, A0A068U9Q3, A0A068UB24, A0A068UBM8, A0A068UC39, A0A068UGD6, A0A068UGI7, A0A068UK42, A0A068UK67, A0A068ULH6, A0A068URK1, A0A068URP5, A0A068URT9, A0A068URU5, A0A068US83, A0A068UTN1, A0A068UU93, A0A068UUM5, A0A068V076, A0A068V0X5, A0A068V238, A0A068V312, A0A068V5D1, A0A068V6G2, A0A068V6H3, A0A068V6M8, A0A068V6V3, A0A068V8B7, A0A068VKU8
Mixed, incl. Protein JINGUBANG-like, and WD repeat-containing protein WDR44/Dgr2: A0A068TLK6, A0A068TP24, A0A068TP50, A0A068TPZ7, A0A068TTZ2, A0A068TVC9, A0A068U1M0, A0A068U2P1, A0A068U3N3, A0A068U5U5, A0A068U690, A0A068U6Z0, A0A068U705, A0A068U7I6, A0A068U8F7, A0A068U8H1, A0A068U8N2, A0A068U8Z1, A0A068U9Q3, A0A068UB24, A0A068UBM8, A0A068UC39, A0A068UGD6, A0A068UGI7, A0A068UK42, A0A068UK67, A0A068ULH6, A0A068URT9, A0A068US83, A0A068UUM5, A0A068V076, A0A068V0X5, A0A068V238, A0A068V5D1, A0A068V6G2, A0A068V6H3, A0A068V6M8, A0A068V6V3, A0A068VKU8
Mixed, incl. Protein JINGUBANG-like, and Response to silver ion: A0A068TLK6, A0A068TP24, A0A068TP50, A0A068TPZ7, A0A068TTZ2, A0A068TVC9, A0A068U2P1, A0A068U3N3, A0A068U5U5, A0A068U690, A0A068U6Z0, A0A068U705, A0A068U7I6, A0A068U8F7, A0A068U8H1, A0A068U8N2, A0A068U9Q3, A0A068UB24, A0A068UBM8, A0A068UGD6, A0A068UGI7, A0A068UK67, A0A068ULH6, A0A068URT9, A0A068UUM5, A0A068V076, A0A068V0X5, A0A068V238, A0A068V5D1, A0A068V6G2, A0A068V6H3, A0A068V6M8, A0A068V6V3, A0A068VKU8
Mixed, incl. Protein JINGUBANG-like, and Response to silver ion: A0A068TLK6, A0A068TP24, A0A068TP50, A0A068TPZ7, A0A068TTZ2, A0A068TVC9, A0A068U2P1, A0A068U3N3, A0A068U5U5, A0A068U690, A0A068U6Z0, A0A068U705, A0A068U7I6, A0A068U8H1, A0A068U8N2, A0A068UB24, A0A068UGD6, A0A068ULH6, A0A068URT9, A0A068UUM5, A0A068V076, A0A068V0X5, A0A068V238, A0A068V5D1, A0A068V6G2, A0A068V6H3, A0A068V6M8, A0A068V6V3, A0A068VKU8
Mixed, incl. Protein JINGUBANG-like, and Transcriptional corepressor LEUNIG-like: A0A068TLK6, A0A068TP50, A0A068TPZ7, A0A068TTZ2, A0A068TVC9, A0A068U2P1, A0A068U3N3, A0A068U5U5, A0A068U690, A0A068U6Z0, A0A068U705, A0A068UB24, A0A068UGD6, A0A068ULH6, A0A068URT9, A0A068UUM5, A0A068V076, A0A068V0X5, A0A068V238, A0A068V5D1, A0A068V6G2, A0A068V6H3, A0A068V6V3
Mixed, incl. Transcriptional corepressor LEUNIG-like, and Protein JINGUBANG-like: A0A068TP50, A0A068TPZ7, A0A068TTZ2, A0A068TVC9, A0A068U690, A0A068U6Z0, A0A068U705, A0A068UB24, A0A068UUM5, A0A068V076, A0A068V0X5, A0A068V238, A0A068V5D1
Mixed, incl. Protein JINGUBANG-like, and Transcriptional corepressor LEUNIG-like: A0A068TP50, A0A068TPZ7, A0A068TTZ2, A0A068U705, A0A068V238, A0A068V5D1
Regulation of wax biosynthetic process, and Protein JINGUBANG-like: A0A068U3N3, A0A068UGD6, A0A068ULH6, A0A068V6H3, A0A068V6V3
Protein translocase subunit SecA: A0A068U5Q4, A0A068URP5, A0A068URU5, A0A068UTN1, A0A068V8B7
AAA domain (dynein-related subfamily), and Universal stress protein A family: A0A068TPB4, A0A068TRJ6, A0A068U090, A0A068UIC5, A0A068UQG4
Mixed, incl. Potassium transport, and Arginine and glutamate-rich 1: A0A068TVQ8, A0A068TZ56, A0A068U1Q7, A0A068U8J7, A0A068UAA8, A0A068UAY0, A0A068UWS5, A0A068UZ86, A0A068V2F9, A0A068V654, A0A068V8J4, A0A068VGU9, A0A068VHB3
Mixed, incl. Arginine and glutamate-rich 1, and Protein PELPK2: A0A068TVQ8, A0A068TZ56, A0A068U1Q7, A0A068U8J7, A0A068UAA8, A0A068V2F9, A0A068VGU9, A0A068VHB3
Mixed, incl. Phosphatase complex, and Protein phosphatase 2A homologues, catalytic domain.: A0A068TNC3, A0A068TPF8, A0A068TPH1, A0A068TR61, A0A068TRF4, A0A068TRX9, A0A068TSH7, A0A068TTW6, A0A068TWD7, A0A068TWG4, A0A068TX88, A0A068TXA8, A0A068TZV4, A0A068U211, A0A068U3M1, A0A068U4T3, A0A068U8R6, A0A068U931, A0A068U966, A0A068UA99, A0A068UBP5, A0A068UCA8, A0A068UF35, A0A068UGT6, A0A068UHN2, A0A068UL57, A0A068ULK5, A0A068UMF3, A0A068UMV7, A0A068USQ4, A0A068USW0, A0A068UTD3, A0A068UYC2, A0A068UZI8, A0A068UZV7, A0A068V1M3, A0A068V204, A0A068V3K5, A0A068V4R9, A0A068V5Z1, A0A068V7K6, A0A068V8P3, A0A068V8T5, A0A068VB73, A0A068VB85, A0A068VCD9, A0A068VCY5, A0A068VL53, A0A068VN15
Magnesium-dependent protein serine/threonine phosphatase complex, and Protein phosphatase 2A homologues, catalytic domain.: A0A068TNC3, A0A068TPF8, A0A068TR61, A0A068TRF4, A0A068TRX9, A0A068TSH7, A0A068TTW6, A0A068TWD7, A0A068TWG4, A0A068TXA8, A0A068TZV4, A0A068U3M1, A0A068U4T3, A0A068U8R6, A0A068U931, A0A068U966, A0A068UBP5, A0A068UCA8, A0A068UF35, A0A068UGT6, A0A068ULK5, A0A068UMF3, A0A068UMV7, A0A068USW0, A0A068UTD3, A0A068UYC2, A0A068UZI8, A0A068UZV7, A0A068V1M3, A0A068V204, A0A068V4R9, A0A068V5Z1, A0A068V7K6, A0A068V8P3, A0A068V8T5, A0A068VB73, A0A068VB85, A0A068VCD9, A0A068VCY5, A0A068VL53, A0A068VN15
Magnesium-dependent protein serine/threonine phosphatase complex, and Cyclin A/B1/B2 associated events during G2/M transition: A0A068TNC3, A0A068TPF8, A0A068TR61, A0A068TRF4, A0A068TRX9, A0A068TSH7, A0A068TTW6, A0A068TWD7, A0A068TWG4, A0A068TXA8, A0A068TZV4, A0A068U3M1, A0A068U4T3, A0A068U8R6, A0A068U966, A0A068UGT6, A0A068UMF3, A0A068USW0, A0A068UTD3, A0A068UYC2, A0A068UZI8, A0A068V1M3, A0A068V204, A0A068V5Z1, A0A068V7K6, A0A068V8P3, A0A068VB73, A0A068VCD9, A0A068VCY5, A0A068VL53, A0A068VN15
Cyclin A/B1/B2 associated events during G2/M transition, and Protein phosphatase 2A, regulatory B subunit, B56: A0A068TNC3, A0A068TPF8, A0A068TR61, A0A068TRF4, A0A068TWD7, A0A068TWG4, A0A068TXA8, A0A068TZV4, A0A068U3M1, A0A068U4T3, A0A068UMF3, A0A068USW0, A0A068UTD3, A0A068UYC2, A0A068UZI8, A0A068V5Z1, A0A068V7K6, A0A068V8P3, A0A068VB73, A0A068VCD9, A0A068VN15
Cyclin A/B1/B2 associated events during G2/M transition: A0A068TR61, A0A068TRF4, A0A068TWD7, A0A068TWG4, A0A068TXA8, A0A068TZV4, A0A068U3M1, A0A068U4T3, A0A068UMF3, A0A068USW0, A0A068UZI8, A0A068V8P3, A0A068VB73, A0A068VCD9
Cyclin A/B1/B2 associated events during G2/M transition: A0A068TWD7, A0A068TZV4, A0A068U3M1, A0A068UMF3, A0A068USW0, A0A068UZI8, A0A068VB73, A0A068VCD9
Cyclin A/B1/B2 associated events during G2/M transition: A0A068TR61, A0A068TRF4, A0A068TWG4, A0A068TXA8, A0A068U4T3, A0A068V8P3
Protein phosphatase 4 complex, and Serine/Threonine protein phosphatase PP2A-like: A0A068TRX9, A0A068TTW6, A0A068U8R6, A0A068U966, A0A068UGT6, A0A068V1M3
SIT4 phosphatase-associated protein family, and Serine/Threonine protein phosphatase PP2A-like: A0A068UBP5, A0A068UF35, A0A068ULK5, A0A068UZV7, A0A068V8T5, A0A068VB85
Mixed, incl. Negative regulation of phosphatase activity, and Shewanella-like phosphatase, metallophosphatase domain: A0A068TPH1, A0A068UA99, A0A068UL57, A0A068USQ4, A0A068V3K5
Processing of Intronless Pre-mRNAs, and Telomere maintenance in response to DNA damage: A0A068TLP3, A0A068TMK7, A0A068TQT3, A0A068TRH2, A0A068TRX0, A0A068TS28, A0A068TTJ0, A0A068TW42, A0A068TWC1, A0A068TWL7, A0A068TXT6, A0A068TY04, A0A068TY18, A0A068TZ01, A0A068U021, A0A068U0Q1, A0A068U1M5, A0A068U3J5, A0A068U4C2, A0A068U851, A0A068U9I4, A0A068U9P9, A0A068UAJ2, A0A068UC76, A0A068UCD1, A0A068UE42, A0A068UJ39, A0A068UN19, A0A068UNM4, A0A068UQU6, A0A068UQY7, A0A068UW75, A0A068V0N4, A0A068V3J1, A0A068V433, A0A068V9M2, A0A068VCB4, A0A068VDU4, A0A068VH08
Mixed, incl. Plant bZIP transcription factors, and Peptidyl-threonine dephosphorylation: A0A068TMJ8, A0A068TMK2, A0A068TNS2, A0A068TP51, A0A068TUH0, A0A068TW06, A0A068TYH2, A0A068TZJ9, A0A068TZZ3, A0A068U1R9, A0A068U4Q4, A0A068U9H4, A0A068UAX2, A0A068UIE0, A0A068UJ74, A0A068UJC1, A0A068UMG0, A0A068UNB2, A0A068UU89, A0A068UUR7, A0A068UXN8, A0A068V239, A0A068V410, A0A068VAQ2, A0A068VI86, A0A068VIR3, A0A068VR80
Processing of Intronless Pre-mRNAs, and DWNN domain: A0A068TLP3, A0A068TMK7, A0A068TQT3, A0A068TRH2, A0A068TRX0, A0A068TS28, A0A068TTJ0, A0A068TWL7, A0A068TXT6, A0A068TY04, A0A068TZ01, A0A068U021, A0A068U0Q1, A0A068U1M5, A0A068U3J5, A0A068U4C2, A0A068U9I4, A0A068U9P9, A0A068UAJ2, A0A068UC76, A0A068UCD1, A0A068UE42, A0A068UJ39, A0A068UN19, A0A068UNM4, A0A068UQU6, A0A068UQY7, A0A068V0N4, A0A068V3J1, A0A068V433, A0A068V9M2, A0A068VCB4, A0A068VDU4, A0A068VH08
Mixed, incl. mRNA cleavage and polyadenylation specificity factor complex, and DWNN domain: A0A068TMK7, A0A068TQT3, A0A068TRX0, A0A068TS28, A0A068TTJ0, A0A068TY04, A0A068U021, A0A068U0Q1, A0A068U1M5, A0A068U4C2, A0A068U9I4, A0A068U9P9, A0A068UAJ2, A0A068UE42, A0A068UNM4, A0A068UQU6, A0A068UQY7, A0A068V0N4, A0A068VDU4
mRNA cleavage and polyadenylation specificity factor complex, and DWNN domain: A0A068TMK7, A0A068TRX0, A0A068TTJ0, A0A068U1M5, A0A068U4C2, A0A068U9I4, A0A068U9P9, A0A068UAJ2, A0A068UQU6, A0A068VDU4
DWNN domain, and mRNA cleavage and polyadenylation specificity factor complex: A0A068TRX0, A0A068TTJ0, A0A068U4C2, A0A068UQU6, A0A068VDU4
Mixed, incl. Plant bZIP transcription factors, and Peptidyl-threonine dephosphorylation: A0A068TMJ8, A0A068TMK2, A0A068TNS2, A0A068TP51, A0A068TW06, A0A068TYH2, A0A068TZJ9, A0A068TZZ3, A0A068U1R9, A0A068U4Q4, A0A068UIE0, A0A068UJ74, A0A068UMG0, A0A068UNB2, A0A068UUR7, A0A068UXN8, A0A068V239, A0A068V410, A0A068VAQ2, A0A068VI86, A0A068VIR3, A0A068VR80
Mixed, incl. DWNN domain, and COMPASS component Swd2/WDR82: A0A068TY04, A0A068U0Q1, A0A068UNM4, A0A068UQY7, A0A068V0N4
Processing of Intronless Pre-mRNAs, and Nucleotide hydrolase: A0A068TLP3, A0A068TRH2, A0A068TWL7, A0A068TXT6, A0A068TZ01, A0A068U3J5, A0A068UC76, A0A068UCD1, A0A068UJ39, A0A068UN19, A0A068V3J1, A0A068V433, A0A068VCB4, A0A068VH08
Pcf11, CID domain, and Antisense RNA metabolic process: A0A068TLP3, A0A068TWL7, A0A068UJ39, A0A068V3J1, A0A068V433, A0A068VCB4
Mixed, incl. Plant bZIP transcription factors, and Peptidyl-threonine dephosphorylation: A0A068TMK2, A0A068TYH2, A0A068TZJ9, A0A068TZZ3, A0A068UUR7, A0A068V410, A0A068VAQ2, A0A068VI86
Mixed, incl. Fatty acid desaturase, and FAE1/Type III polyketide synthase-like protein: A0A068TLU3, A0A068TMH8, A0A068TNG7, A0A068TUX6, A0A068TXE7, A0A068TYI4, A0A068U030, A0A068U3P4, A0A068U4F9, A0A068U5W7, A0A068U8K3, A0A068UAI0, A0A068UDR4, A0A068UFU6, A0A068UFX9, A0A068ULA4, A0A068ULC0, A0A068UNX9, A0A068URK0, A0A068UTV9, A0A068V0G5, A0A068V278, A0A068V2S7, A0A068V2X4, A0A068V3F6, A0A068V6A6, A0A068V6M9, A0A068V9S6, A0A068VA14, A0A068VAN9, A0A068VC92, A0A068VFX0, A0A068VG40, A0A068VH99, A0A068VQW4
Mixed, incl. Fatty acid desaturase, and snRNA processing: A0A068TMH8, A0A068TNG7, A0A068TUX6, A0A068TYI4, A0A068U030, A0A068U3P4, A0A068U4F9, A0A068U5W7, A0A068U8K3, A0A068UAI0, A0A068UDR4, A0A068UFU6, A0A068UFX9, A0A068ULA4, A0A068ULC0, A0A068UNX9, A0A068URK0, A0A068UTV9, A0A068V0G5, A0A068V278, A0A068V2S7, A0A068V2X4, A0A068V3F6, A0A068V6A6, A0A068V6M9, A0A068V9S6, A0A068VA14, A0A068VFX0, A0A068VG40, A0A068VQW4
Fatty acid desaturase, and snRNA processing: A0A068TMH8, A0A068TNG7, A0A068TUX6, A0A068U3P4, A0A068U4F9, A0A068U5W7, A0A068U8K3, A0A068UAI0, A0A068UDR4, A0A068UFU6, A0A068ULA4, A0A068ULC0, A0A068UNX9, A0A068URK0, A0A068UTV9, A0A068V0G5, A0A068V2S7, A0A068V2X4, A0A068V6A6, A0A068V6M9, A0A068V9S6, A0A068VA14, A0A068VFX0, A0A068VG40, A0A068VQW4
snRNA processing, and Fatty acid desaturase: A0A068TMH8, A0A068TNG7, A0A068TUX6, A0A068U3P4, A0A068U4F9, A0A068U5W7, A0A068U8K3, A0A068UDR4, A0A068UFU6, A0A068ULC0, A0A068UTV9, A0A068V0G5, A0A068V2S7, A0A068V2X4, A0A068V6A6, A0A068V6M9, A0A068V9S6, A0A068VA14, A0A068VFX0, A0A068VQW4
snRNA processing, and FAE1/Type III polyketide synthase-like protein: A0A068TNG7, A0A068TUX6, A0A068U3P4, A0A068U5W7, A0A068U8K3, A0A068UDR4, A0A068UFU6, A0A068ULC0, A0A068V0G5, A0A068V2S7, A0A068V2X4, A0A068V6A6, A0A068V6M9, A0A068V9S6, A0A068VFX0
snRNA processing: A0A068TUX6, A0A068U5W7, A0A068UDR4, A0A068ULC0, A0A068V2S7, A0A068V2X4, A0A068V6A6, A0A068V6M9, A0A068V9S6, A0A068VFX0
Integrator complex, and Integrator complex subunit 3: A0A068UDR4, A0A068ULC0, A0A068V2S7, A0A068V6A6, A0A068VFX0
